# NECTIN4
Organism: Canis lupus familiaris

Receptors in cell-cell communication lists:
- NECTIN1: listed by ConnectomeDB2025; inferred from the human pair; PMID 11544254, 12011057
- TIGIT: listed by ConnectomeDB2025; inferred from the human pair; PMID 32503945, 37542773